3-deoxy-D-manno-octulosonate biosynthesis in Paramagnetospirillum magneticum AMB-1

Class: Carbohydrate biosynthesis. Proteins placed by automatic annotation (unreviewed entries).

Sub-pathway: 3-deoxy-D-manno-octulosonate from D-ribulose 5-phosphate
Step 2 of 3: 3-deoxy-8-phosphooctulonate synthase (EC 2.5.1.55). Genes: kdsA (amb1822, Q2W699)
  D-arabinose 5-phosphate + phosphoenolpyruvate + H2O = 3-deoxy-alpha-D-manno-2-octulosonate-8-phosphate + phosphate [RHEA:14053]
